Lipopolysaccharide biosynthesis in Nonlabens tegetincola

Class: Bacterial outer membrane biogenesis. Proteins placed by automatic annotation (unreviewed entries).

Member: 3-deoxy-8-phosphooctulonate synthase (EC 2.5.1.55). Genes: JCM19294_883 (A0A090Q577)
  D-arabinose 5-phosphate + phosphoenolpyruvate + H2O = 3-deoxy-alpha-D-manno-2-octulosonate-8-phosphate + phosphate [RHEA:14053]
